RNA biosynthesis > RNA polymerase II-dependent transcription > RNA polymerase-II assembly and nuclear import > nuclear import factor (GPN1/QQT2)
Lupinus albus, MapMan bin assignment (PLAZA 5.0)

Identifier: 15.3.1.3
Parent bin: RNA biosynthesis > RNA polymerase II-dependent transcription > RNA polymerase-II assembly and nuclear import

Genes assigned to this bin (1):
- Lalb_Chr07g0181981
